A KEGG organism pathway
Organism: Vibrio diabolicus (Prokaryotes > Bacteria > other Gammaproteobacteria > Vibrio)
Genes are placed on KEGG's reference pathway by orthology. The organism may not use every step.

Reaction sequence 1 (genes listed for only part of it):
1) D-Fructose 6-phosphate <=> D-Mannose 6-phosphate. D-Mannose 6-phosphate <=> D-Fructose 6-phosphate (R00772, EC 5.3.1.8). Catalysed by mannose-6-phosphate isomerase: manA (AL552_01465), manA (AL552_07465).
2) D-Mannose 6-phosphate <=> D-Mannose 1-phosphate (R01818, EC 5.4.2.8). Catalysed by phosphomannomutase: AL552_00735.
3) D-Mannose 1-phosphate => GDP-mannose. Reaction R00885. No gene is listed for this step.

Further reactions:
  D-Fructose => D-Fructose 6-phosphate. ATP + D-Fructose <=> ADP + D-Fructose 6-phosphate (R00760, EC 2.7.1.4). Catalysed by fructokinase: AL552_04990.
  D-Fructose 6-phosphate => D-Fructose 1,6-bisphosphate. ATP + D-Fructose 6-phosphate <=> ADP + D-Fructose 1,6-bisphosphate (R00756, EC 2.7.1.11). Catalysed by 6-phosphofructokinase 1: pfkA (AL552_23145).
  D-Fructose 1,6-bisphosphate => D-Fructose 6-phosphate. D-Fructose 1,6-bisphosphate + H2O <=> D-Fructose 6-phosphate + Orthophosphate (R00762, EC 3.1.3.11). Catalysed by fructose-1,6-bisphosphatase II: glpX (AL552_09640); fructose-1,6-bisphosphatase I: AL552_09970.
  D-Fructose 1,6-bisphosphate <=> D-Glyceraldehyde 3-phosphate. D-Fructose 1,6-bisphosphate <=> Glycerone phosphate + D-Glyceraldehyde 3-phosphate (R01068, EC 4.1.2.13). Catalysed by fructose-bisphosphate aldolase, class II: AL552_21700.
  D-Glyceraldehyde 3-phosphate <=> Glycerone phosphate (R01015, EC 5.3.1.1). Catalysed by triosephosphate isomerase (TIM): AL552_09610.
  D-Fructose 1-phosphate <=> Glycerone phosphate + D-Glyceraldehyde (R02568, EC 4.1.2.13). Catalysed by fructose-bisphosphate aldolase, class II: AL552_21700.
  D-Fructose => D-Fructose 1-phosphate. Protein N(pi)-phospho-L-histidine + D-Fructose <=> Protein histidine + D-Fructose 1-phosphate (R03232, EC 2.7.1.202). Catalysed by fructose PTS system EIIA component: AL552_01795; fructose PTS system EIIB component: AL552_01445; fructose PTS system EIIBC or EIIC component: AL552_06765.
  Sorbitol 6-phosphate <=> Sorbose 1-phosphate. Sorbitol 6-phosphate + NADP+ <=> Sorbose 1-phosphate + NADPH + H+ (R03234, EC 1.1.1.-). Catalysed by L-sorbose 1-phosphate reductase: AL552_00895.
  D-Mannitol 1-phosphate <=> D-Fructose 6-phosphate. D-Mannitol 1-phosphate + NAD+ <=> D-Fructose 6-phosphate + NADH + H+ (R00758, EC 1.1.1.17). Catalysed by mannitol-1-phosphate 5-dehydrogenase: AL552_10260.
  D-Mannitol 1-phosphate <=> Mannitol. D-Mannitol 1-phosphate + H2O <=> Mannitol + Orthophosphate (R02167, EC 3.1.3.22). Catalysed by mannitol-1-/sugar-/sorbitol-6-/2-deoxyglucose-6-phosphatase: AL552_05915.
  Mannitol => D-Mannitol 1-phosphate. Protein N(pi)-phospho-L-histidine + Mannitol <=> Protein histidine + D-Mannitol 1-phosphate (R02704, EC 2.7.1.197). Catalysed by mannitol PTS system EIIA component: AL552_00905; mannitol PTS system EIICBA or EIICB component: AL552_00900, AL552_10265.

Name of this pathway: Fructose and mannose metabolism - Vibrio diabolicus
KEGG pathway vdb00051
Class: Metabolism > Carbohydrate metabolism
